KBase model GCF_000767275.2: Starch and sucrose metabolism
Organism: Fervidobacterium islandicum
6 reactions and 8 genes.
The model file names no subsystems; reactions are grouped by the subsystem or pathway that their identifiers have in BiGG, VMH, KEGG or MetaCyc, so a group may be only a fragment of its pathway.

1. Maltose alpha-D-glucosylmutase (rxn01134_c0), EC 5.4.99.16
   Maltose <=> TRHL  (cytosol)
   Genes: NA23_RS07345

2. ATP:alpha-D-glucose-1-phosphate adenylyltransferase (rxn00695_c0), EC 2.7.7.27
   ATP + Glucose-1-phosphate <=> PPi + ADPglucose  (cytosol)
   Genes: NA23_RS00315 and NA23_RS00310

3. cellobiose glucohydrolase (rxn00020_c0), EC 3.2.1.21
   H2O + CELB => 2 beta-D-Glucose  (cytosol)
   Genes: NA23_RS00190 and NA23_RS02495 and NA23_RS05985 and NA23_RS08980 and NA23_RS03895

4. cellobiose glucohydrolase (rxn00222_c0), EC 3.2.1.21, 3.2.1.74
   H2O + CELB => 2 D-Glucose  (cytosol)
   Genes: NA23_RS00190 and NA23_RS02495 and NA23_RS05985 and NA23_RS08980 and NA23_RS03895

5. alpha,alpha-Trehalose-6-phosphate phosphoglucohydrolase (rxn00606_c0), EC 3.2.1.122, 3.2.1.93
   D-Glucose + D-glucose-6-phosphate => H2O + Trehalose 6-phosphate  (cytosol)

6. alpha,alpha-Trehalose glucohydrolase (rxn00007_c0), EC 3.2.1.28
   2 D-Glucose => H2O + TRHL  (cytosol)

Genes: NA23_RS07345, NA23_RS00315, NA23_RS00310, NA23_RS00190, NA23_RS02495, NA23_RS05985, NA23_RS08980, NA23_RS03895